Mycolic acid biosynthesis - Candidatus Nitricoxidivorans perseverans
KEGG pathway npv00074
Organism: Candidatus Nitricoxidivorans perseverans (Prokaryotes > Bacteria > Betaproteobacteria > Nitricoxidivorans)
Derived from the reference map by orthology, which does not show that the pathway is active here.
Class: Metabolism > Lipid metabolism

Mycolic acids are alpha-alkyl, beta-hydroxy long-chain fatty acids, which are essential components of the cell walls of mycobacteria and related bacteria such as Nocardia and Rhodococcus. The structures of mycolic acids are composed of a meromycolic chain and an alpha-branch. Functional groups and carbon chain lengths vary depending on the genus, species and strain levels of bacteria. Corynebacteria also synthesize mycolic acids, called corynomycolic acids, which are shorter and less modified than mycobacterial mycolic acids. In mycobacteria, the biosynthetic pathway starts with de novo synthesis and elongation of fatty acids by FAS I and FAS II, respectively. FAS II products undergo further elongation, desaturation and modification to produce meromycolic acids, while carboxylation of very-long-chain acyl-CoA further elongated by FAS I yields carboxyacyl-CoA (alpha-branch). Mycolic beta-ketoester formed by condensation of the activated meromycolic chain and the carboxylated acyl chain, upon reduction, leads to the mature mycolate, TMM (trehalose monomycolate). Mycolyltransferase (Ag85) then catalyzes the transfer of a mycolate from TMM to the cell wall arabinogalactan and to other TMMs to form mAGP and TDM (trehalose dimycolate), respectively.

Reactions:
- Malonyl-CoA + Acyl-carrier protein => Malonyl-[acyl-carrier protein]. Malonyl-CoA + Acyl-carrier protein <=> CoA + Malonyl-[acyl-carrier protein] (R01626, EC 2.3.1.39). Catalysed by [acyl-carrier-protein] S-malonyltransferase: fabD (OHM77_03345).
- Apo-[acyl-carrier protein] => Acyl-carrier protein. CoA + Apo-[acyl-carrier protein] <=> Adenosine 3',5'-bisphosphate + Acyl-carrier protein (R01625, EC 2.7.8.7). Catalysed by holo-[acyl-carrier protein] synthase: acpS (OHM77_03260).

Other genes on the map:
- acpP (OHM77_03335): acyl carrier protein [K02078]
